Organism: Digitaria exilis
Source: MapMan bin assignment (PLAZA 5.0)

Component eIF4E (2):
Dexi5A01G0040120, Dexi5B01G0039800

Component eIF4G (2):
Dexi2A01G0029880 Dexi2B01G0028790

MapMan bin: Protein biosynthesis > translation initiation > mRNA loading > eIF4F mRNA unwinding complex
Identifier: 17.4.2.3
Parent bin: Protein biosynthesis > translation initiation > mRNA loading
Child terms with annotated genes: Protein biosynthesis > translation initiation > mRNA loading > eIF4F mRNA unwinding complex > component eIF4E (2); Protein biosynthesis > translation initiation > mRNA loading > eIF4F mRNA unwinding complex > component eIF4G (2)
